Peptidoglycan biosynthesis in Erythranthe guttata

Class: Cell wall biogenesis. Proteins placed by automatic annotation (unreviewed entries).

Member: UDP-N-acetylmuramate--L-alanine ligase (EC 6.3.2.8). Genes: MIMGU_mgv1a021312mg (A0A022QB06)
  UDP-N-acetyl-alpha-D-muramate + L-alanine + ATP = UDP-N-acetyl-alpha-D-muramoyl-L-alanine + ADP + phosphate + H(+) [RHEA:23372]
Other members. Genes: MIMGU_mgv1a007607mg (A0A022RLQ9)
